Organism: Trichococcus patagoniensis. Proteins placed by automatic annotation (unreviewed entries).

Sub-pathway: FMN from riboflavin (ATP route)
Step 1 of 1: riboflavin kinase (EC 2.7.1.26); FAD synthase (EC 2.7.7.2). Genes: C8U37_10799 (A0A2T5ILN9)
  riboflavin + ATP = FMN + ADP + H(+) [RHEA:14357]
  FMN + ATP + H(+) = FAD + diphosphate [RHEA:17237]

Pathway: FMN biosynthesis (cofactor biosynthesis) in Trichococcus patagoniensis.
